Protein homeostasis > protein quality control > mitochondrial Hsp70 chaperone system > chaperone (mtHsc70)
Cardamine hirsuta, MapMan bin assignment (PLAZA 5.0)

Identifier: 19.1.3.1
Parent bin: Protein homeostasis > protein quality control > mitochondrial Hsp70 chaperone system

Genes assigned to this bin (1):
- CARHR246320
